A KEGG organism pathway
Organism: Dinoroseobacter shibae (Prokaryotes > Bacteria > Alphaproteobacteria > Dinoroseobacter)
Projected from a reference pathway through KEGG orthologs, so not all of it need apply to this organism.

[Reaction sequence 1]
Step 1: Uracil <=> 5,6-Dihydrouracil. 5,6-Dihydrouracil + NAD+ <=> Uracil + NADH + H+ (R00977, EC 1.3.1.1). Catalysed by dihydropyrimidine dehydrogenase (NAD+) subunit PreT: Dshi_1362; dihydropyrimidine dehydrogenase (NAD+) subunit PreA: pyrD1 (Dshi_1363).
Step 2: 5,6-Dihydrouracil <=> 3-Ureidopropionate. 5,6-Dihydrouracil + H2O <=> 3-Ureidopropionate (R02269, EC 3.5.2.2). Catalysed by dihydropyrimidinase: dht (Dshi_1370).
Step 3: 3-Ureidopropionate => beta-Alanine. 3-Ureidopropionate + H2O <=> beta-Alanine + CO2 + Ammonia (R00905, EC 3.5.1.6). Catalysed by beta-ureidopropionase / N-carbamoyl-L-amino-acid hydrolase: amaB (Dshi_1367).
Step 4: New starting compound: Thymine <=> (R)-5,6-Dihydrothymine. (R)-5,6-Dihydrothymine + NAD+ <=> Thymine + NADH + H+ (R11026, EC 1.3.1.1). Catalysed by dihydropyrimidine dehydrogenase (NAD+) subunit PreT: Dshi_1362; dihydropyrimidine dehydrogenase (NAD+) subunit PreA: pyrD1.
Step 5: (R)-5,6-Dihydrothymine <=> (R)-3-Ureidoisobutyrate. (R)-5,6-Dihydrothymine + H2O <=> (R)-3-Ureidoisobutyrate (R03055, EC 3.5.2.2). Catalysed by dihydropyrimidinase: dht.
Step 6: (R)-3-Ureidoisobutyrate => (R)-3-Amino-2-methylpropanoate. (R)-3-Ureidoisobutyrate + H2O <=> (R)-3-Amino-2-methylpropanoate + CO2 + Ammonia (R04666, EC 3.5.1.6). Catalysed by beta-ureidopropionase / N-carbamoyl-L-amino-acid hydrolase: amaB.

[Reaction sequence 2]
Step 1: UMP <=> UDP. ATP + UMP <=> ADP + UDP (R00158, EC 2.7.4.22). Catalysed by uridylate kinase: pyrH (Dshi_1493).
Step 2: UDP <=> UTP. ATP + UDP <=> ADP + UTP (R00156, EC 2.7.4.6). Catalysed by nucleoside-diphosphate kinase: ndk (Dshi_1350).
Step 3: UTP => CTP. ATP + UTP + Ammonia <=> ADP + Orthophosphate + CTP (R00571, EC 6.3.4.2). Catalysed by CTP synthase: pyrG (Dshi_2744). Alternatively: ATP + UTP + L-Glutamine + H2O <=> ADP + Orthophosphate + CTP + L-Glutamate (R00573, EC 6.3.4.2). Catalysed by CTP synthase: pyrG.
Step 4: CTP <=> CDP. ATP + CDP <=> ADP + CTP (R00570, EC 2.7.4.6). Catalysed by nucleoside-diphosphate kinase: ndk.

[Reaction sequence 3]
Step 1: L-Glutamine => Carbamoyl phosphate. 2 ATP + L-Glutamine + HCO3- + H2O <=> 2 ADP + Orthophosphate + L-Glutamate + Carbamoyl phosphate (R00575, EC 6.3.5.5). Catalysed by carbamoyl-phosphate synthase large subunit: carB (Dshi_2639); carbamoyl-phosphate synthase small subunit: carA (Dshi_2387).
Step 2: Carbamoyl phosphate => N-Carbamoyl-L-aspartate. Carbamoyl phosphate + L-Aspartate <=> Orthophosphate + N-Carbamoyl-L-aspartate (R01397, EC 2.1.3.2). Catalysed by aspartate carbamoyltransferase catalytic subunit: pyrB (Dshi_3091).
Step 3: N-Carbamoyl-L-aspartate <=> (S)-Dihydroorotate. (S)-Dihydroorotate + H2O <=> N-Carbamoyl-L-aspartate (R01993, EC 3.5.2.3). Catalysed by dihydroorotase: pyrC2 (Dshi_2371), pyrC1 (Dshi_3094).
Step 4: (S)-Dihydroorotate <=> Orotate. (S)-Dihydroorotate + Quinone <=> Orotate + Hydroquinone (R01868, EC 1.3.5.2). Catalysed by dihydroorotate dehydrogenase: pyrD2 (Dshi_0847).
Step 5: Orotate + 5-Phospho-alpha-D-ribose 1-diphosphate <=> Orotidine 5'-phosphate. Orotidine 5'-phosphate + Diphosphate <=> Orotate + 5-Phospho-alpha-D-ribose 1-diphosphate (R01870, EC 2.4.2.10). Catalysed by orotate phosphoribosyltransferase: pyrE (Dshi_2372).
Step 6: Orotidine 5'-phosphate => UMP. Orotidine 5'-phosphate <=> UMP + CO2 (R00965, EC 4.1.1.23). Catalysed by orotidine-5'-phosphate decarboxylase: pyrF (Dshi_0615).

[Reaction sequence 4]
Step 1: UDP => dUDP. dUDP + Thioredoxin disulfide + H2O <=> Thioredoxin + UDP (R02018, EC 1.17.4.1). Catalysed by ribonucleoside-diphosphate reductase alpha chain: nrdJ (Dshi_1785), Dshi_2949.
Step 2: dUDP <=> dUTP. ATP + dUDP <=> ADP + dUTP (R02331, EC 2.7.4.6). Catalysed by nucleoside-diphosphate kinase: ndk.
Step 3: dUTP => dUMP. dUTP + H2O <=> dUMP + Diphosphate (R02100, EC 3.6.1.23). Catalysed by dUTP diphosphatase: dut (Dshi_2975).
Step 4: dUMP => dTMP. 5,10-Methylenetetrahydrofolate + dUMP + NADPH + H+ <=> Tetrahydrofolate + dTMP + NADP+ (R06613, EC 2.1.1.148). Catalysed by thymidylate synthase (FAD): Dshi_0768.
Step 5: dTMP => dTDP. ATP + dTMP <=> ADP + dTDP (R02094, EC 2.7.4.9). Catalysed by dTMP kinase: tmk (Dshi_0922).
Step 6: dTDP <=> dTTP. ATP + dTDP <=> ADP + dTTP (R02093, EC 2.7.4.6). Catalysed by nucleoside-diphosphate kinase: ndk.

[Reaction sequence 5]
Step 1: ADP => dADP. dADP + Thioredoxin disulfide + H2O <=> Thioredoxin + ADP (R02017, EC 1.17.4.1). Catalysed by ribonucleoside-diphosphate reductase alpha chain: nrdJ, Dshi_2949.
Step 2: dADP => dATP. ATP + dADP <=> ADP + dATP (R01137, EC 2.7.4.6). Catalysed by nucleoside-diphosphate kinase: ndk.
Step 3: New starting compound: GDP => dGDP. dGDP + Thioredoxin disulfide + H2O <=> GDP + Thioredoxin (R02019, EC 1.17.4.1). Catalysed by ribonucleoside-diphosphate reductase alpha chain: nrdJ, Dshi_2949.
Step 4: dGDP => dGTP. ATP + dGDP <=> ADP + dGTP (R01857, EC 2.7.4.6). Catalysed by nucleoside-diphosphate kinase: ndk.
Step 5: New starting compound: CDP => dCDP. dCDP + Thioredoxin disulfide + H2O <=> Thioredoxin + CDP (R02024, EC 1.17.4.1). Catalysed by ribonucleoside-diphosphate reductase alpha chain: nrdJ, Dshi_2949.
Step 6: dCDP <=> dCTP. ATP + dCDP <=> ADP + dCTP (R02326, EC 2.7.4.6). Catalysed by nucleoside-diphosphate kinase: ndk.
Step 7: New starting compound: UDP => dUDP. Reaction R02018 (nrdJ, Dshi_2949), as in step 1 of reaction sequence 4.
Step 8: dUDP <=> dUTP. Reaction R02331 (ndk), as in step 2 of reaction sequence 4.

[Further reactions]
* (Z)-3-Ureidoacrylate peracid => (Z)-3-Peroxyaminoacrylate. (Z)-3-Ureidoacrylate peracid + H2O <=> (Z)-3-Peroxyaminoacrylate + Carbamate (R09947, EC 3.5.1.110). Catalysed by ureidoacrylate peracid hydrolase: entB (Dshi_0690).
* Uracil => UMP. UMP + Diphosphate <=> Uracil + 5-Phospho-alpha-D-ribose 1-diphosphate (R00966, EC 2.4.2.9). Catalysed by uracil phosphoribosyltransferase: upp (Dshi_0831).
* UMP => Uridine. UMP + H2O <=> Uridine + Orthophosphate (R00963, EC 3.1.3.5). Catalysed by 5'/3'-nucleotidase: surE (Dshi_2136); 5'-nucleotidase / UDP-sugar diphosphatase: Dshi_0849.
* Uracil <=> Pseudouridine 5'-phosphate. Uracil + D-Ribose 5-phosphate <=> Pseudouridine 5'-phosphate + H2O (R01055, EC 4.2.1.70). Catalysed by pseudouridylate synthase: Dshi_2110.
* dUMP => dUDP. ATP + dUMP <=> ADP + dUDP (R02098, EC 2.7.4.9). Catalysed by dTMP kinase: tmk.
* dUMP => Deoxyuridine. dUMP + H2O <=> Deoxyuridine + Orthophosphate (R02102, EC 3.1.3.5, 3.1.3.89). Catalysed by 5'/3'-nucleotidase: surE; 5'-nucleotidase: Dshi_3429; 5'-nucleotidase / UDP-sugar diphosphatase: Dshi_0849.
* Deoxyuridine => dUMP. ATP + Deoxyuridine <=> ADP + dUMP (R02099, EC 2.7.1.21). Catalysed by thymidine kinase: tdk (Dshi_2641).
* Deoxyuridine <=> Uracil. Deoxyuridine + Orthophosphate <=> Uracil + 2-Deoxy-D-ribose 1-phosphate (R02484, EC 2.4.2.4). Catalysed by thymidine phosphorylase: deoA (Dshi_0828).
* dTMP => Thymidine. dTMP + H2O <=> Thymidine + Orthophosphate (R01569, EC 3.1.3.5, 3.1.3.89). Catalysed by 5'/3'-nucleotidase: surE; 5'-nucleotidase: Dshi_3429; 5'-nucleotidase / UDP-sugar diphosphatase: Dshi_0849.
* Thymidine => dTMP. ATP + Thymidine <=> ADP + dTMP (R01567, EC 2.7.1.21). Catalysed by thymidine kinase: tdk.
* Thymidine <=> Thymine + 2-Deoxy-D-ribose 1-phosphate. Thymidine + Orthophosphate <=> Thymine + 2-Deoxy-D-ribose 1-phosphate (R01570, EC 2.4.2.4). Catalysed by thymidine phosphorylase: deoA.
* dTTP => dTMP. dTTP + H2O <=> dTMP + Diphosphate (R11323, EC 3.6.1.9, 3.6.1.-). Catalysed by nucleoside triphosphate diphosphatase: Dshi_1160; nucleoside triphosphate pyrophosphatase: Dshi_0983, maf (Dshi_3451).
* Ureidoacrylate => Aminoacrylate + Carbamate. Ureidoacrylate + H2O <=> Aminoacrylate + Carbamate (R09980, EC 3.5.1.110). Catalysed by ureidoacrylate peracid hydrolase: entB.
* UTP => UMP. UTP + H2O <=> UMP + Diphosphate (R00662, EC 3.6.1.9, 3.6.1.-). Catalysed by nucleoside triphosphate diphosphatase: Dshi_1160; nucleoside triphosphate pyrophosphatase: Dshi_0983, maf.
* CTP => CMP. CTP + H2O <=> CMP + Diphosphate (R00515, EC 3.6.1.9, 3.6.1.-). Catalysed by nucleoside triphosphate diphosphatase: Dshi_1160; nucleoside triphosphate pyrophosphatase: Dshi_0983, maf.
* Cytosine => Uracil. Cytosine + H2O <=> Uracil + Ammonia (R00974, EC 3.5.4.1). Catalysed by cytosine/creatinine deaminase: Dshi_1381, codA (Dshi_1943).
* CMP => Cytidine. CMP + H2O <=> Cytidine + Orthophosphate (R00511, EC 3.1.3.5). Catalysed by 5'/3'-nucleotidase: surE; 5'-nucleotidase / UDP-sugar diphosphatase: Dshi_0849.
* CMP <=> CDP. ATP + CMP <=> ADP + CDP (R00512, EC 2.7.4.25). Catalysed by CMP/dCMP kinase: cmk (Dshi_1023).
* dCMP => Deoxycytidine. dCMP + H2O <=> Deoxycytidine + Orthophosphate (R01664, EC 3.1.3.5, 3.1.3.89). Catalysed by 5'/3'-nucleotidase: surE; 5'-nucleotidase: Dshi_3429; 5'-nucleotidase / UDP-sugar diphosphatase: Dshi_0849.
* dCMP <=> dCDP. ATP + dCMP <=> ADP + dCDP (R01665, EC 2.7.4.25). Catalysed by CMP/dCMP kinase: cmk.
* 2'-Deoxy-5-hydroxymethylcytidine-5'-diphosphate => 2'-Deoxy-5-hydroxymethylcytidine-5'-triphosphate. 2'-Deoxy-5-hydroxymethylcytidine-5'-diphosphate + ATP <=> 2'-Deoxy-5-hydroxymethylcytidine-5'-triphosphate + ADP (R00139, EC 2.7.4.6). Catalysed by nucleoside-diphosphate kinase: ndk.
* Deoxycytidine => Deoxyuridine. Deoxycytidine + H2O <=> Deoxyuridine + Ammonia (R02485, EC 3.5.4.5). Catalysed by cytidine deaminase: cdd (Dshi_0827).
* dCTP => dUTP. dCTP + H2O <=> dUTP + Ammonia (R02325, EC 3.5.4.13). Catalysed by dCTP deaminase: Dshi_1723.
* Cytidine => Uridine. Cytidine + H2O <=> Uridine + Ammonia (R01878, EC 3.5.4.5). Catalysed by cytidine deaminase: cdd.
* 5-Methylcytosine => Thymine. 5-Methylcytosine + H2O <=> Thymine + Ammonia (R01411, EC 3.5.4.1). Catalysed by cytosine/creatinine deaminase: Dshi_1381, codA.
* 2',3'-Cyclic UMP => 3'-UMP. 2',3'-Cyclic UMP + H2O <=> 3'-UMP (R03538, EC 3.1.4.16). Catalysed by 2',3'-cyclic-nucleotide 2'-phosphodiesterase / 3'-nucleotidase: cpdB (Dshi_2189); 2',3'-cyclic-nucleotide 2'-phosphodiesterase: Dshi_2768.
* 3'-UMP => Uridine. 3'-UMP + H2O <=> Uridine + Orthophosphate (R01877, EC 3.1.3.6). Catalysed by 2',3'-cyclic-nucleotide 2'-phosphodiesterase / 3'-nucleotidase: cpdB; 5'/3'-nucleotidase: surE.
* 2',3'-Cyclic CMP => 3'-CMP. 2',3'-Cyclic CMP + H2O <=> 3'-CMP (R03929, EC 3.1.4.16). Catalysed by 2',3'-cyclic-nucleotide 2'-phosphodiesterase / 3'-nucleotidase: cpdB; 2',3'-cyclic-nucleotide 2'-phosphodiesterase: Dshi_2768.
* 3'-CMP => Cytidine. 3'-CMP + H2O <=> Cytidine + Orthophosphate (R02370, EC 3.1.3.6). Catalysed by 2',3'-cyclic-nucleotide 2'-phosphodiesterase / 3'-nucleotidase: cpdB; 5'/3'-nucleotidase: surE.

Name of this pathway: Pyrimidine metabolism - Dinoroseobacter shibae
KEGG pathway dsh00240
Class: Metabolism > Nucleotide metabolism

[Modules complete in this genome]
* Pyrimidine degradation, uracil => beta-alanine, thymine => 3-aminoisobutanoate (M00046)
* Pyrimidine ribonucleotide biosynthesis, UMP => UDP/UTP,CDP/CTP (M00052)
